A KEGG organism pathway
Organism: Belliella baltica (Prokaryotes > Bacteria > Bacteroidota > Belliella)
Genes are placed on KEGG's reference pathway by orthology. The organism may not use every step.

Reaction sequence 1 (genes listed for only part of it):
(1) Palmitoyl-CoA => trans-Hexadec-2-enoyl-CoA. Palmitoyl-CoA + FAD <=> trans-Hexadec-2-enoyl-CoA + FADH2 (R01279, EC 1.3.3.6, 1.3.8.7, 1.3.8.8). Catalysed by acyl-CoA oxidase: Belba_3185; acyl-CoA dehydrogenase: Belba_3010; long-chain-acyl-CoA dehydrogenase: Belba_3052.
(2) trans-Hexadec-2-enoyl-CoA <=> (S)-3-Hydroxyhexadecanoyl-CoA. Reaction R04738. No gene is listed for this step.
(3) (S)-3-Hydroxyhexadecanoyl-CoA <=> 3-Oxopalmitoyl-CoA. (S)-3-Hydroxyhexadecanoyl-CoA + NAD+ <=> 3-Oxopalmitoyl-CoA + NADH + H+ (R04737, EC 1.1.1.35). Catalysed by 3-hydroxyacyl-CoA dehydrogenase: Belba_1013.
(4) 3-Oxopalmitoyl-CoA <=> Tetradecanoyl-CoA + Acetyl-CoA. Tetradecanoyl-CoA + Acetyl-CoA <=> CoA + 3-Oxopalmitoyl-CoA (R03991, EC 2.3.1.16). Catalysed by acetyl-CoA acyltransferase: Belba_1015.
(5) Tetradecanoyl-CoA => trans-Tetradec-2-enoyl-CoA. Tetradecanoyl-CoA + FAD <=> trans-Tetradec-2-enoyl-CoA + FADH2 (R03990, EC 1.3.3.6, 1.3.8.7, 1.3.8.8). Catalysed by acyl-CoA oxidase: Belba_3185; acyl-CoA dehydrogenase: Belba_3010; long-chain-acyl-CoA dehydrogenase: Belba_3052.
(6) trans-Tetradec-2-enoyl-CoA <=> (S)-3-Hydroxytetradecanoyl-CoA. Reaction R04740. No gene is listed for this step.
(7) (S)-3-Hydroxytetradecanoyl-CoA <=> 3-Oxotetradecanoyl-CoA. (S)-3-Hydroxytetradecanoyl-CoA + NAD+ <=> 3-Oxotetradecanoyl-CoA + NADH (R04739, EC 1.1.1.35). Catalysed by 3-hydroxyacyl-CoA dehydrogenase: Belba_1013.
(8) 3-Oxotetradecanoyl-CoA <=> Lauroyl-CoA + Acetyl-CoA. Lauroyl-CoA + Acetyl-CoA <=> CoA + 3-Oxotetradecanoyl-CoA (R03858, EC 2.3.1.16). Catalysed by acetyl-CoA acyltransferase: Belba_1015.
(9) Lauroyl-CoA => 2-trans-Dodecenoyl-CoA. Lauroyl-CoA + FAD <=> 2-trans-Dodecenoyl-CoA + FADH2 (R03857, EC 1.3.3.6, 1.3.8.7, 1.3.8.8). Catalysed by acyl-CoA oxidase: Belba_3185; acyl-CoA dehydrogenase: Belba_3010; long-chain-acyl-CoA dehydrogenase: Belba_3052.
(10) 2-trans-Dodecenoyl-CoA <=> (S)-3-Hydroxydodecanoyl-CoA. Reaction R04170. No gene is listed for this step.
(11) (S)-3-Hydroxydodecanoyl-CoA <=> 3-Oxododecanoyl-CoA. (S)-3-Hydroxydodecanoyl-CoA + NAD+ <=> 3-Oxododecanoyl-CoA + NADH + H+ (R04741, EC 1.1.1.35). Catalysed by 3-hydroxyacyl-CoA dehydrogenase: Belba_1013.
(12) 3-Oxododecanoyl-CoA <=> Decanoyl-CoA + Acetyl-CoA. Decanoyl-CoA + Acetyl-CoA <=> CoA + 3-Oxododecanoyl-CoA (R04742, EC 2.3.1.16). Catalysed by acetyl-CoA acyltransferase: Belba_1015.
(13) Decanoyl-CoA => trans-Dec-2-enoyl-CoA. Decanoyl-CoA + FAD <=> trans-Dec-2-enoyl-CoA + FADH2 (R04754, EC 1.3.3.6, 1.3.8.7, 1.3.8.8). Catalysed by acyl-CoA oxidase: Belba_3185; acyl-CoA dehydrogenase: Belba_3010; long-chain-acyl-CoA dehydrogenase: Belba_3052.
(14) trans-Dec-2-enoyl-CoA <=> (S)-Hydroxydecanoyl-CoA. Reaction R04744. No gene is listed for this step.
(15) (S)-Hydroxydecanoyl-CoA <=> 3-Oxodecanoyl-CoA. (S)-Hydroxydecanoyl-CoA + NAD+ <=> 3-Oxodecanoyl-CoA + NADH + H+ (R04743, EC 1.1.1.35). Catalysed by 3-hydroxyacyl-CoA dehydrogenase: Belba_1013.
(16) 3-Oxodecanoyl-CoA <=> Octanoyl-CoA + Acetyl-CoA. Octanoyl-CoA + Acetyl-CoA <=> CoA + 3-Oxodecanoyl-CoA (R03778, EC 2.3.1.16). Catalysed by acetyl-CoA acyltransferase: Belba_1015.
(17) Octanoyl-CoA => trans-Oct-2-enoyl-CoA. Octanoyl-CoA + FAD <=> trans-Oct-2-enoyl-CoA + FADH2 (R03777, EC 1.3.3.6, 1.3.8.7, 1.3.8.8). Catalysed by acyl-CoA oxidase: Belba_3185; acyl-CoA dehydrogenase: Belba_3010; long-chain-acyl-CoA dehydrogenase: Belba_3052.
(18) trans-Oct-2-enoyl-CoA <=> (S)-3-Hydroxyoctanoyl-CoA. Reaction R04746. No gene is listed for this step.
(19) (S)-3-Hydroxyoctanoyl-CoA <=> 3-Oxooctanoyl-CoA. (S)-3-Hydroxyoctanoyl-CoA + NAD+ <=> 3-Oxooctanoyl-CoA + NADH + H+ (R04745, EC 1.1.1.35). Catalysed by 3-hydroxyacyl-CoA dehydrogenase: Belba_1013.
(20) 3-Oxooctanoyl-CoA <=> Hexanoyl-CoA + Acetyl-CoA. Hexanoyl-CoA + Acetyl-CoA <=> CoA + 3-Oxooctanoyl-CoA (R04747, EC 2.3.1.16). Catalysed by acetyl-CoA acyltransferase: Belba_1015.
(21) Hexanoyl-CoA => trans-Hex-2-enoyl-CoA. Hexanoyl-CoA + FAD <=> trans-Hex-2-enoyl-CoA + FADH2 (R04751, EC 1.3.3.6, 1.3.8.7, 1.3.8.8). Catalysed by acyl-CoA oxidase: Belba_3185; acyl-CoA dehydrogenase: Belba_3010; long-chain-acyl-CoA dehydrogenase: Belba_3052.
(22) trans-Hex-2-enoyl-CoA <=> (S)-Hydroxyhexanoyl-CoA. Reaction R04749. No gene is listed for this step.
(23) (S)-Hydroxyhexanoyl-CoA <=> 3-Oxohexanoyl-CoA. (S)-Hydroxyhexanoyl-CoA + NAD+ <=> 3-Oxohexanoyl-CoA + NADH + H+ (R04748, EC 1.1.1.35). Catalysed by 3-hydroxyacyl-CoA dehydrogenase: Belba_1013.
(24) 3-Oxohexanoyl-CoA <=> Butanoyl-CoA + Acetyl-CoA. Acetyl-CoA + Butanoyl-CoA <=> CoA + 3-Oxohexanoyl-CoA (R01177, EC 2.3.1.16, 2.3.1.9). Catalysed by acetyl-CoA C-acetyltransferase: Belba_3205; acetyl-CoA acyltransferase: Belba_1015.
(25) Butanoyl-CoA => Crotonoyl-CoA. Butanoyl-CoA + FAD <=> FADH2 + Crotonoyl-CoA (R01175, EC 1.3.3.6, 1.3.8.7). Catalysed by acyl-CoA oxidase: Belba_3185; acyl-CoA dehydrogenase: Belba_3010.
(26) Crotonoyl-CoA <=> (S)-3-Hydroxybutanoyl-CoA. Reaction R03026. No gene is listed for this step.
(27) (S)-3-Hydroxybutanoyl-CoA <=> Acetoacetyl-CoA. (S)-3-Hydroxybutanoyl-CoA + NAD+ <=> Acetoacetyl-CoA + NADH + H+ (R01975, EC 1.1.1.35). Catalysed by 3-hydroxyacyl-CoA dehydrogenase: Belba_1013.
(28) Acetoacetyl-CoA <=> Acetyl-CoA. 2 Acetyl-CoA <=> CoA + Acetoacetyl-CoA (R00238, EC 2.3.1.16, 2.3.1.9). Catalysed by acetyl-CoA C-acetyltransferase: Belba_3205; acetyl-CoA acyltransferase: Belba_1015.

Further reactions:
Hexadecanoic acid <=> Palmitoyl-CoA. ATP + Hexadecanoic acid + CoA <=> AMP + Palmitoyl-CoA + Diphosphate (R01280, EC 6.2.1.3). Catalysed by long-chain-fatty-acid---CoA ligase: Belba_1011, Belba_3051.
Glutaryl-CoA => Crotonoyl-CoA. Glutaryl-CoA + FAD <=> FADH2 + Crotonoyl-CoA + CO2 (R02487, EC 1.3.8.6). Catalysed by glutaryl-CoA dehydrogenase: Belba_3045.
Aldehyde <=> Fatty acid. Aldehyde + NAD+ + H2O <=> Fatty acid + NADH + H+ (R00631, EC 1.2.1.3). Catalysed by aldehyde dehydrogenase (NAD+): Belba_1387.
Fatty acid => omega-Hydroxy fatty acid. Fatty acid + Oxygen + 2 Reduced rubredoxin + 2 H+ <=> omega-Hydroxy fatty acid + 2 Oxidized rubredoxin + H2O (R01347, EC 1.14.15.3). Catalysed by alkane 1-monooxygenase: Belba_3611.
Reduced rubredoxin + Alkane => Primary alcohol + Oxidized rubredoxin. Alkane + 2 Reduced rubredoxin + Oxygen + 2 H+ <=> 2 Oxidized rubredoxin + Primary alcohol + H2O (R02281, EC 1.14.15.3). Catalysed by alkane 1-monooxygenase: Belba_3611.

Name of this pathway: Fatty acid degradation - Belliella baltica
KEGG pathway bbd00071
Class: Metabolism > Lipid metabolism

Modules complete in this genome:
beta-Oxidation, acyl-CoA synthesis (M00086)
